Organism: Fragaria vesca
Source: MapMan bin assignment (PLAZA 5.0)

Genes assigned to this bin (3):
- FvH4_3g04840
- FvH4_5g32880
- FvH4_7g24260

MapMan bin: Vesicle trafficking > post-Golgi trafficking > clathrin coated vesicle (CCV) machinery > clathrin triskelion structure > light chain
Identifier: 22.3.1.1.2
Parent bin: Vesicle trafficking > post-Golgi trafficking > clathrin coated vesicle (CCV) machinery > clathrin triskelion structure
